Protoporphyrin-IX biosynthesis in Parafrankia irregularis

Class: Porphyrin-containing compound metabolism. Proteins placed by automatic annotation (unreviewed entries).

Sub-pathway: 5-aminolevulinate from L-glutamyl-tRNA(Glu)
Step 1 of 2: glutamyl-tRNA reductase (EC 1.2.1.70). Genes: hemA (Ga0074812_102226, A0A0S4QHK9)
  (S)-4-amino-5-oxopentanoate + tRNA(Glu) + NADP(+) = L-glutamyl-tRNA(Glu) + NADPH + H(+) [RHEA:12344]
Step 2 of 2: glutamate-1-semialdehyde 2,1-aminomutase (EC 5.4.3.8). Genes: hemL (Ga0074812_102231, A0A0S4QFB0)
  (S)-4-amino-5-oxopentanoate = 5-aminolevulinate [RHEA:14265]

Sub-pathway: coproporphyrinogen-III from 5-aminolevulinate
Step 1 of 4: porphobilinogen synthase (EC 4.2.1.24). Genes: Ga0074812_102229 (A0A0S4QGB3)
  2 5-aminolevulinate = porphobilinogen + 2 H2O + H(+) [RHEA:24064]
Step 4 of 4: uroporphyrinogen decarboxylase (EC 4.1.1.37). Genes: hemE (Ga0074812_10668, A0A0S4QMM9)
  uroporphyrinogen III + 4 H(+) = coproporphyrinogen III + 4 CO2 [RHEA:19865]
